# Mycolic acid biosynthesis - Candidatus Brocadia pituitae
KEGG pathway bpit00074
Organism: Candidatus Brocadia pituitae (Prokaryotes > Bacteria > Planctomycetota > Brocadia)
The steps and any description are KEGG's general ones. This genome's genes are matched to them by orthology.
Class: Metabolism > Lipid metabolism

Reactions:
Malonyl-CoA + Acyl-carrier protein => Malonyl-[acyl-carrier protein]. Malonyl-CoA + Acyl-carrier protein <=> CoA + Malonyl-[acyl-carrier protein] (R01626, EC 2.3.1.39). Catalysed by [acyl-carrier-protein] S-malonyltransferase: BPIT_03040.
Apo-[acyl-carrier protein] => Acyl-carrier protein. CoA + Apo-[acyl-carrier protein] <=> Adenosine 3',5'-bisphosphate + Acyl-carrier protein (R01625, EC 2.7.8.7). Catalysed by holo-[acyl-carrier protein] synthase: BPIT_20690.

Other genes on the map:
BPIT_03030: acyl carrier protein [K02078]
BPIT_18960: conserved hypothetical protein [K02078]
